Organism: Thamnidium elegans. Proteins placed by automatic annotation (unreviewed entries).

Member: pyridoxal 5'-phosphate synthase (glutamine hydrolyzing) (EC 4.3.3.6). Genes: INT48_007350 (A0A8H7SUF8)
  aldehydo-D-ribose 5-phosphate + D-glyceraldehyde 3-phosphate + L-glutamine = pyridoxal 5'-phosphate + L-glutamate + phosphate + 3 H2O + H(+) [RHEA:31507]

Pathway: pyridoxal 5'-phosphate biosynthesis (cofactor biosynthesis) in Thamnidium elegans.
